MapMan bin: Solute transport > porins
Species: Avicennia marina
Database: MapMan bin assignment (PLAZA 5.0)
Identifier: 24.4
Parent bin: Solute transport
Child terms with annotated genes: Solute transport > porins > voltage-gated anion channel (VDAC) (7); Solute transport > porins > outer membrane porin (OEP21) (1); Solute transport > porins > outer membrane porin (OEP23) (1); Solute transport > porins > outer membrane porin (OEP24) (1); Solute transport > porins > outer membrane porin (OEP37) (1); Solute transport > porins > outer membrane porin (OEP40) (3)

Solute transport > porins > voltage-gated anion channel (VDAC) (7):
MSTRG.3215, MSTRG.7823, MSTRG.10734, MSTRG.23675, MSTRG.3315, MSTRG.26225, MSTRG.673

Solute transport > porins > outer membrane porin (OEP21) (1):
MSTRG.24916

Solute transport > porins > outer membrane porin (OEP23) (1):
- MSTRG.15590

Solute transport > porins > outer membrane porin (OEP24) (1):
MSTRG.25160

Solute transport > porins > outer membrane porin (OEP37) (1):
MSTRG.4551

Solute transport > porins > outer membrane porin (OEP40) (3):
MSTRG.10840, MSTRG.1975, MSTRG.26086
